Biosynthesis of amino acids in Komagataella phaffii GS115 (part 2 of 2)
Subsystem of ecModel_batch_improved (Yeast-Species-GEMs, ec_Komagataella_pastoris_GEM), a genome-scale metabolic model of Komagataella phaffii GS115. It holds 263 reactions and 102 genes.

131. homoserine kinase (No1) (r_0548No1)
   ATP + L-homoserine + 6.8083e-06 prot_C4R5X1 → ADP + H+ + O-phospho-L-homoserine  (cytoplasm)
   Genes: PAS_chr3_0899

132. threonine synthase (r_1041), EC 4.2.3.1
   H2O + O-phospho-L-homoserine → L-threonine + phosphate  (cytoplasm)
   Genes: PAS_chr2-1_0821

133. threonine aldolase (r_1040), EC 4.1.2.48
   L-threonine → acetaldehyde + L-glycine  (cytoplasm)
   Genes: PAS_chr4_0112

134. homoserine dehydrogenase (NADP) (No1) (r_0547No1)
   H+ + L-aspartate 4-semialdehyde + NADPH + 1.2302e-05 prot_C4QXA7 → L-homoserine + NADP(+)  (cytoplasm)
   Genes: PAS_chr1-4_0049

135. arginase (arm) (arm_r_0206)
   H2O + L-arginine → pmet_r_0206  (cytoplasm)
   Genes: PAS_chr4_0684 or PAS_chr2-2_0288

136. arginase (No1) (r_0206No1)
   pmet_r_0206 + 2.4539e-07 prot_C4R8L9 → ornithine + urea  (cytoplasm)
   Genes: PAS_chr4_0684

137. ornithine carbamoyltransferase (r_0816), EC 2.1.3.3
   carbamoyl phosphate + ornithine → H+ + L-citrulline + phosphate  (cytoplasm)
   Genes: PAS_chr3_0623

138. arginase (No2) (r_0206No2)
   pmet_r_0206 + 2.4539e-07 prot_C4R298 → ornithine + urea  (cytoplasm)
   Genes: PAS_chr2-2_0288

139. aspartate transaminase (reversible) (No2) (r_0216_REVNo2)
   4.1459e-07 prot_C4QWE4 + pmet_r_0216_REV → 2-oxoglutarate + L-aspartate  (cytoplasm)
   Genes: PAS_chr1-1_0200

140. pyruvate carboxylase (No1) (r_0958No1)
   ATP + bicarbonate + pyruvate + 4.6296e-06 prot_C4R339 → ADP + H+ + oxaloacetate + phosphate  (cytoplasm)
   Genes: PAS_chr2-2_0024

141. Imidazole-glycerol-3-phosphate synthase (No1) (r_0563No1)
   5-[(5-phospho-1-deoxy-D-ribulos-1-ylamino)methylideneamino]-1-(5-phospho-D-ribosyl)imidazole-4-carboxamide + L-glutamine + 4.4452e-08 prot_C4R8P0 → AICAR + D-erythro-1-(imidazol-4-yl)glycerol 3-phosphate + H+ + L-glutamate  (cytoplasm)
   Genes: PAS_chr4_0703

142. imidazoleglycerol-phosphate dehydratase (No1) (r_0564No1)
   D-erythro-1-(imidazol-4-yl)glycerol 3-phosphate + 2.7778e-07 prot_C4R5K6 → 3-(imidazol-4-yl)-2-oxopropyl dihydrogen phosphate + H2O  (cytoplasm)
   Genes: PAS_chr3_0788

143. aspartate transaminase (No2) (r_0216No2)
   pmet_r_0216 + 5.2411e-07 prot_C4QWE4 → L-glutamate + oxaloacetate  (cytoplasm)
   Genes: PAS_chr1-1_0200

144. histidinol-phosphatase (No1) (r_0537No1)
   H2O + L-histidinol phosphate + 1.298e-07 prot_C4QX01 → L-histidinol + phosphate  (cytoplasm)
   Genes: PAS_chr1-1_0397

145. histidinol dehydrogenase (No1) (r_0536No1)
   H2O + L-histidinol + 2 NAD + 7.9365e-06 prot_C4QXL7 → 3 H+ + L-histidine + 2 NADH  (cytoplasm)
   Genes: PAS_chr1-4_0160

146. isocitrate dehydrogenase (NADP) (No2) (r_0659No2)
   pmet_r_0659 + 1.0893e-06 prot_C4R142 → 2-oxoglutarate + carbon dioxide + NADPH  (cytoplasm)
   Genes: PAS_chr2-1_0580

147. L-aminoadipate-semialdehyde dehydrogenase (NADPH) (No1) (r_0678No1)
   ATP + H+ + L-2-aminoadipate + NADPH + 4.2088e-06 prot_C4QXL0 + 4.2088e-06 prot_C4R8Y7 → AMP + diphosphate + L-allysine + NADP(+)  (cytoplasm)
   Genes: PAS_chr1-4_0153 and PAS_chr4_0793

148. phosphoserine phosphatase (L-serine) (r_0917), EC 3.1.3.3
   3-phospho-serine + H2O → L-serine + phosphate  (cytoplasm)
   Genes: PAS_chr4_0285

149. phosphoglycerate mutase (arm) (arm_r_0893)
   3-phosphonato-D-glycerate(3-) → pmet_r_0893  (cytoplasm)
   Genes: PAS_chr1-1_0427 or PAS_chr3_0826

150. phosphoglycerate mutase (No1) (r_0893No1)
   pmet_r_0893 + 8.6806e-08 prot_C4QX32 → 2-phospho-D-glyceric acid  (cytoplasm)
   Genes: PAS_chr1-1_0427

151. enolase (No1) (r_0366No1)
   2-phospho-D-glyceric acid + 1.2077e-06 prot_C4R3H8 → H2O + phosphoenolpyruvate  (cytoplasm)
   Genes: PAS_chr3_0082

152. 3-deoxy-D-arabino-heptulosonate 7-phosphate synthetase (arm) (arm_r_0042)
   D-erythrose 4-phosphate + H2O + phosphoenolpyruvate → pmet_r_0042  (cytoplasm)
   Genes: PAS_chr1-4_0218 or PAS_chr3_0936

153. 3-deoxy-D-arabino-heptulosonate 7-phosphate synthetase (No1) (r_0042No1)
   2.2769e-06 prot_C4QXT0 + pmet_r_0042 → 7-phospho-2-dehydro-3-deoxy-D-arabino-heptonic acid + phosphate  (cytoplasm)
   Genes: PAS_chr1-4_0218

154. 3-dehydroquinate synthase (No1) (r_0040No1)
   7-phospho-2-dehydro-3-deoxy-D-arabino-heptonic acid + 1.1111e-08 prot_C4R4R8 → 3-dehydroquinate + phosphate  (cytoplasm)
   Genes: PAS_chr3_0506

155. 3-dehydroquinate dehydratase (No1) (r_0039No1)
   3-dehydroquinate + 8.9606e-07 prot_C4R4R8 → 3-dehydroshikimate + H2O  (cytoplasm)
   Genes: PAS_chr3_0506

156. shikimate dehydrogenase (No1) (r_0996No1)
   3-dehydroshikimate + H+ + NADPH + 8.4431e-07 prot_C4R4R8 → NADP(+) + shikimate  (cytoplasm)
   Genes: PAS_chr3_0506

157. shikimate kinase (No1) (r_0997No1)
   ATP + shikimate + 6.4901e-07 prot_C4R4R8 → 3-phosphoshikimic acid + ADP + H+  (cytoplasm)
   Genes: PAS_chr3_0506

158. 3-phosphoshikimate 1-carboxyvinyltransferase (No1) (r_0065No1)
   3-phosphoshikimic acid + phosphoenolpyruvate + 2.7778e-06 prot_C4R4R8 → 5-O-(1-carboxyvinyl)-3-phosphoshikimic acid + phosphate  (cytoplasm)
   Genes: PAS_chr3_0506

159. chorismate synthase (No1) (r_0279No1)
   5-O-(1-carboxyvinyl)-3-phosphoshikimic acid + 0.00031928 prot_C4R1A7 → chorismate + phosphate  (cytoplasm)
   Genes: PAS_chr2-1_0637

160. chorismate mutase (No1) (r_0278No1)
   chorismate + 7.5896e-10 prot_C4R6Q3 → prephenate  (cytoplasm)
   Genes: PAS_chr4_0050

161. prephenate dehydratase (No1) (r_0938No1)
   H+ + prephenate + 1.4378e-07 prot_C4R7W3 → carbon dioxide + H2O + keto-phenylpyruvate  (cytoplasm)
   Genes: PAS_chr4_0437

162. 3-deoxy-D-arabino-heptulosonate 7-phosphate synthetase (No2) (r_0042No2)
   2.2769e-06 prot_C4R611 + pmet_r_0042 → 7-phospho-2-dehydro-3-deoxy-D-arabino-heptonic acid + phosphate  (cytoplasm)
   Genes: PAS_chr3_0936

163. pyruvate kinase (No1) (r_0962No1)
   ADP + H+ + phosphoenolpyruvate + 8.6697e-08 prot_C4R1P9 → ATP + pyruvate  (cytoplasm)
   Genes: PAS_chr2-1_0769

164. enolase (reversible) (No1) (r_0366_REVNo1)
   H2O + phosphoenolpyruvate + 8.1531e-06 prot_C4R3H8 → 2-phospho-D-glyceric acid  (cytoplasm)
   Genes: PAS_chr3_0082

165. phosphoglycerate mutase (reversible) (arm) (arm_r_0893_REV)
   2-phospho-D-glyceric acid → pmet_r_0893_REV  (cytoplasm)
   Genes: PAS_chr1-1_0427 or PAS_chr3_0826

166. phosphoglycerate mutase (reversible) (No1) (r_0893_REVNo1)
   8.6806e-08 prot_C4QX32 + pmet_r_0893_REV → 3-phosphonato-D-glycerate(3-)  (cytoplasm)
   Genes: PAS_chr1-1_0427

167. phosphoglycerate kinase (reversible) (No1) (r_0892_REVNo1)
   3-phosphonato-D-glycerate(3-) + ATP + 3.0325e-07 prot_C4QY07 → 1,3-bisphospho-D-glycerate + ADP  (cytoplasm)
   Genes: PAS_chr1-4_0292

168. glyceraldehyde-3-phosphate dehydrogenase (reversible) (No1) (r_0486_REVNo1)
   1,3-bisphospho-D-glycerate + H+ + NADH + 3.7742e-06 prot_C4R0P1 → glyceraldehyde 3-phosphate + NAD + phosphate  (cytoplasm)
   Genes: PAS_chr2-1_0437

169. transaldolase (No1) (r_1048No1)
   glyceraldehyde 3-phosphate + sedoheptulose 7-phosphate + 2.1368e-05 prot_C4R245 → D-erythrose 4-phosphate + D-fructose 6-phosphate  (cytoplasm)
   Genes: PAS_chr2-2_0337

170. transketolase 2 (arm) (arm_r_1050)
   D-erythrose 4-phosphate + D-xylulose 5-phosphate → pmet_r_1050  (cytoplasm)
   Genes: PAS_chr3_0834 or PAS_chr3_0834 or PAS_chr1-4_0150

171. transketolase 2 (No1) (r_1050No1)
   2.2806e-06 prot_C4R5Q0 + pmet_r_1050 → D-fructose 6-phosphate + glyceraldehyde 3-phosphate  (cytoplasm)
   Genes: PAS_chr3_0834

172. phosphofructokinase (arm) (arm_r_0886)
   ATP + D-fructose 6-phosphate → pmet_r_0886  (cytoplasm)
   Genes: PAS_chr2-1_0402 or PAS_chr1-4_0047

173. phosphofructokinase (No1) (r_0886No1)
   pmet_r_0886 + 7.7809e-07 prot_Q92448 → ADP + D-fructose 1,6-bisphosphate + H+  (cytoplasm)
   Genes: PAS_chr2-1_0402

174. fructose-bisphosphate aldolase (arm) (arm_r_0450)
   D-fructose 1,6-bisphosphate → pmet_r_0450  (cytoplasm)
   Genes: PAS_chr1-1_0072 or PAS_chr1-1_0319

175. fructose-bisphosphate aldolase (No1) (r_0450No1)
   4.3066e-06 prot_C4QW09 + pmet_r_0450 → dihydroxyacetone phosphate + glyceraldehyde 3-phosphate  (cytoplasm)
   Genes: PAS_chr1-1_0072

176. triose-phosphate isomerase (No1) (r_1054No1)
   dihydroxyacetone phosphate + 3.4722e-07 prot_C4R626 → glyceraldehyde 3-phosphate  (cytoplasm)
   Genes: PAS_chr3_0951

177. fructose-bisphosphate aldolase (reversible) (arm) (arm_r_0450_REV)
   dihydroxyacetone phosphate + glyceraldehyde 3-phosphate → pmet_r_0450_REV  (cytoplasm)
   Genes: PAS_chr1-1_0072 or PAS_chr1-1_0319

178. fructose-bisphosphate aldolase (reversible) (No1) (r_0450_REVNo1)
   0.13889 prot_C4QW09 + pmet_r_0450_REV → D-fructose 1,6-bisphosphate  (cytoplasm)
   Genes: PAS_chr1-1_0072

179. fructose-bisphosphate aldolase (reversible) (No2) (r_0450_REVNo2)
   0.13889 prot_C4QWS2 + pmet_r_0450_REV → D-fructose 1,6-bisphosphate  (cytoplasm)
   Genes: PAS_chr1-1_0319

180. transketolase 1 (reversible) (arm) (arm_r_1049_REV)
   glyceraldehyde 3-phosphate + sedoheptulose 7-phosphate → pmet_r_1049_REV  (cytoplasm)
   Genes: PAS_chr3_0834 or PAS_chr3_0834 or PAS_chr1-4_0150

181. transketolase 1 (reversible) (No1) (r_1049_REVNo1)
   2.2806e-06 prot_C4R5Q0 + pmet_r_1049_REV → D-xylulose 5-phosphate + ribose-5-phosphate  (cytoplasm)
   Genes: PAS_chr3_0834

182. ribulose 5-phosphate 3-epimerase (reversible) (r_0984_REV), EC 5.1.3.1
   D-xylulose 5-phosphate → D-ribulose 5-phosphate  (cytoplasm)
   Genes: PAS_chr3_0442

183. ribulose 5-phosphate 3-epimerase (r_0984), EC 5.1.3.1
   D-ribulose 5-phosphate → D-xylulose 5-phosphate  (cytoplasm)
   Genes: PAS_chr3_0442

184. transketolase 1 (arm) (arm_r_1049)
   D-xylulose 5-phosphate + ribose-5-phosphate → pmet_r_1049  (cytoplasm)
   Genes: PAS_chr3_0834 or PAS_chr3_0834 or PAS_chr1-4_0150

185. transketolase 1 (No1) (r_1049No1)
   pmet_r_1049 + 2.2806e-06 prot_C4R5Q0 → glyceraldehyde 3-phosphate + sedoheptulose 7-phosphate  (cytoplasm)
   Genes: PAS_chr3_0834

186. transketolase 2 (reversible) (arm) (arm_r_1050_REV)
   D-fructose 6-phosphate + glyceraldehyde 3-phosphate → pmet_r_1050_REV  (cytoplasm)
   Genes: PAS_chr3_0834 or PAS_chr3_0834 or PAS_chr1-4_0150

187. transketolase 2 (reversible) (No1) (r_1050_REVNo1)
   2.2806e-06 prot_C4R5Q0 + pmet_r_1050_REV → D-erythrose 4-phosphate + D-xylulose 5-phosphate  (cytoplasm)
   Genes: PAS_chr3_0834

188. sedoheptulose 1,7-bisphosphate D-glyceraldehyde-3-phosphate-lyase (reversible) (arm) (arm_r_0990_REV)
   D-erythrose 4-phosphate + dihydroxyacetone phosphate → pmet_r_0990_REV  (cytoplasm)
   Genes: PAS_chr1-1_0072 or PAS_chr1-1_0319

189. sedoheptulose 1,7-bisphosphate D-glyceraldehyde-3-phosphate-lyase (reversible) (No1) (r_0990_REVNo1)
   0.13889 prot_C4QW09 + pmet_r_0990_REV → sedoheptulose 1,7-bisphosphate  (cytoplasm)
   Genes: PAS_chr1-1_0072

190. sedoheptulose bisphosphatase (r_2126), EC 3.1.3.37
   sedoheptulose 1,7-bisphosphate → phosphate + sedoheptulose 7-phosphate  (cytoplasm)
   Genes: PAS_chr2-2_0177

191. phosphofructokinase (s7p) (arm) (arm_r_0887)
   ATP + sedoheptulose 7-phosphate → pmet_r_0887  (cytoplasm)
   Genes: PAS_chr2-1_0402 or PAS_chr1-4_0047

192. phosphofructokinase (s7p) (No1) (r_0887No1)
   7.7809e-07 prot_Q92448 + pmet_r_0887 → ADP + H+ + sedoheptulose 1,7-bisphosphate  (cytoplasm)
   Genes: PAS_chr2-1_0402

193. sedoheptulose 1,7-bisphosphate D-glyceraldehyde-3-phosphate-lyase (arm) (arm_r_0990)
   sedoheptulose 1,7-bisphosphate → pmet_r_0990  (cytoplasm)
   Genes: PAS_chr1-1_0072 or PAS_chr1-1_0319

194. sedoheptulose 1,7-bisphosphate D-glyceraldehyde-3-phosphate-lyase (No1) (r_0990No1)
   0.092593 prot_C4QW09 + pmet_r_0990 → D-erythrose 4-phosphate + dihydroxyacetone phosphate  (cytoplasm)
   Genes: PAS_chr1-1_0072

195. transaldolase (reversible) (No1) (r_1048_REVNo1)
   D-erythrose 4-phosphate + D-fructose 6-phosphate + 1.213e-05 prot_C4R245 → glyceraldehyde 3-phosphate + sedoheptulose 7-phosphate  (cytoplasm)
   Genes: PAS_chr2-2_0337

196. triose-phosphate isomerase (reversible) (No1) (r_1054_REVNo1)
   glyceraldehyde 3-phosphate + 1.7944e-10 prot_C4R626 → dihydroxyacetone phosphate  (cytoplasm)
   Genes: PAS_chr3_0951

197. D-fructose 1-phosphate D-glyceraldehyde-3-phosphate-lyase (reversible) (arm) (arm_r_0322_REV)
   D-glyceraldehyde + dihydroxyacetone phosphate → pmet_r_0322_REV  (cytoplasm)
   Genes: PAS_chr1-1_0072 or PAS_chr1-1_0319

198. D-fructose 1-phosphate D-glyceraldehyde-3-phosphate-lyase (reversible) (No1) (r_0322_REVNo1)
   0.13889 prot_C4QW09 + pmet_r_0322_REV → D-fructose 1-phosphate  (cytoplasm)
   Genes: PAS_chr1-1_0072

199. D-fructose 1-phosphate D-glyceraldehyde-3-phosphate-lyase (arm) (arm_r_0322)
   D-fructose 1-phosphate → pmet_r_0322  (cytoplasm)
   Genes: PAS_chr1-1_0072 or PAS_chr1-1_0319

200. D-fructose 1-phosphate D-glyceraldehyde-3-phosphate-lyase (No1) (r_0322No1)
   pmet_r_0322 + 4.5687e-05 prot_C4QW09 → D-glyceraldehyde + dihydroxyacetone phosphate  (cytoplasm)
   Genes: PAS_chr1-1_0072

201. D-fructose 1-phosphate D-glyceraldehyde-3-phosphate-lyase (No2) (r_0322No2)
   pmet_r_0322 + 4.5687e-05 prot_C4QWS2 → D-glyceraldehyde + dihydroxyacetone phosphate  (cytoplasm)
   Genes: PAS_chr1-1_0319

202. D-fructose 1-phosphate D-glyceraldehyde-3-phosphate-lyase (reversible) (No2) (r_0322_REVNo2)
   0.13889 prot_C4QWS2 + pmet_r_0322_REV → D-fructose 1-phosphate  (cytoplasm)
   Genes: PAS_chr1-1_0319

203. sedoheptulose 1,7-bisphosphate D-glyceraldehyde-3-phosphate-lyase (No2) (r_0990No2)
   0.092593 prot_C4QWS2 + pmet_r_0990 → D-erythrose 4-phosphate + dihydroxyacetone phosphate  (cytoplasm)
   Genes: PAS_chr1-1_0319

204. phosphofructokinase (s7p) (No2) (r_0887No2)
   7.7809e-07 prot_C4QXA5 + pmet_r_0887 → ADP + H+ + sedoheptulose 1,7-bisphosphate  (cytoplasm)
   Genes: PAS_chr1-4_0047

205. sedoheptulose 1,7-bisphosphate D-glyceraldehyde-3-phosphate-lyase (reversible) (No2) (r_0990_REVNo2)
   0.13889 prot_C4QWS2 + pmet_r_0990_REV → sedoheptulose 1,7-bisphosphate  (cytoplasm)
   Genes: PAS_chr1-1_0319

206. transketolase 2 (reversible) (No2) (r_1050_REVNo2)
   2.2806e-06 prot_C4QXK7 + pmet_r_1050_REV → D-erythrose 4-phosphate + D-xylulose 5-phosphate  (cytoplasm)
   Genes: PAS_chr3_0834

207. transketolase 1 (No2) (r_1049No2)
   pmet_r_1049 + 2.2806e-06 prot_C4QXK7 → glyceraldehyde 3-phosphate + sedoheptulose 7-phosphate  (cytoplasm)
   Genes: PAS_chr3_0834

208. ribose-5-phosphate isomerase (No1) (r_0982No1)
   D-ribulose 5-phosphate + 7.027e-09 prot_C4R764 → ribose-5-phosphate  (cytoplasm)
   Genes: PAS_chr4_0213

209. phosphoribosylpyrophosphate synthetase (arm) (arm_r_0916)
   ATP + ribose-5-phosphate → pmet_r_0916  (cytoplasm)
   Genes: (PAS_chr1-1_0006 and PAS_chr1-1_0436) or (PAS_chr1-1_0006 and PAS_chr3_0062) or (PAS_chr1-1_0436 and PAS_chr2-2_0174)

210. phosphoribosylpyrophosphate synthetase (No1) (r_0916No1)
   pmet_r_0916 + 0.00042088 prot_C4QVT6 + 0.00042088 prot_C4QX40 → AMP + H+ + PRPP  (cytoplasm)
   Genes: PAS_chr1-1_0006 and PAS_chr1-1_0436

211. ATP phosphoribosyltransferase (No1) (r_0225No1)
   ATP + PRPP + 0.00010288 prot_C4QXU6 → 5-phosphoribosyl-ATP + diphosphate  (cytoplasm)
   Genes: PAS_chr1-4_0234

212. phosphoribosyl-ATP pyrophosphatase (No1) (r_0910No1)
   5-phosphoribosyl-ATP + H2O + 7.9365e-06 prot_C4QXL7 → 1-(5-phosphoribosyl)-5'-AMP + diphosphate + H+  (cytoplasm)
   Genes: PAS_chr1-4_0160

213. phosphoribosyl-AMP cyclohydrolase (No1) (r_0909No1)
   1-(5-phosphoribosyl)-5'-AMP + H2O + 7.9365e-06 prot_C4QXL7 → 1-(5-phospho-D-ribosyl)-5-[(5-phospho-D-ribosylamino)methylideneamino]imidazole-4-carboxamide  (cytoplasm)
   Genes: PAS_chr1-4_0160

214. 1-(5-phosphoribosyl)-5-[(5-phosphoribosylamino)methylideneamino)imidazole-4-carboxamide isomerase (No1) (r_0007No1)
   1-(5-phospho-D-ribosyl)-5-[(5-phospho-D-ribosylamino)methylideneamino]imidazole-4-carboxamide + 8.6806e-06 prot_C4R7L1 → 5-[(5-phospho-1-deoxy-D-ribulos-1-ylamino)methylideneamino]-1-(5-phospho-D-ribosyl)imidazole-4-carboxamide  (cytoplasm)
   Genes: PAS_chr4_0343

215. phosphoribosylpyrophosphate synthetase (No2) (r_0916No2)
   pmet_r_0916 + 0.00042088 prot_C4QVT6 + 0.00042088 prot_C4R3F6 → AMP + H+ + PRPP  (cytoplasm)
   Genes: PAS_chr1-1_0006 and PAS_chr3_0062

216. phosphoribosylpyrophosphate synthetase (No3) (r_0916No3)
   pmet_r_0916 + 0.00042088 prot_C4QX40 + 0.00042088 prot_C4R2M4 → AMP + H+ + PRPP  (cytoplasm)
   Genes: PAS_chr1-1_0436 and PAS_chr2-2_0174

217. ribose-5-phosphate isomerase (reversible) (No1) (r_0982_REVNo1)
   ribose-5-phosphate + 5.3419e-09 prot_C4R764 → D-ribulose 5-phosphate  (cytoplasm)
   Genes: PAS_chr4_0213

218. transketolase 1 (reversible) (No2) (r_1049_REVNo2)
   2.2806e-06 prot_C4QXK7 + pmet_r_1049_REV → D-xylulose 5-phosphate + ribose-5-phosphate  (cytoplasm)
   Genes: PAS_chr3_0834

219. fructose-bisphosphate aldolase (No2) (r_0450No2)
   4.3066e-06 prot_C4QWS2 + pmet_r_0450 → dihydroxyacetone phosphate + glyceraldehyde 3-phosphate  (cytoplasm)
   Genes: PAS_chr1-1_0319

220. phosphofructokinase (No2) (r_0886No2)
   pmet_r_0886 + 7.7809e-07 prot_C4QXA5 → ADP + D-fructose 1,6-bisphosphate + H+  (cytoplasm)
   Genes: PAS_chr1-4_0047

221. transketolase 2 (No2) (r_1050No2)
   2.2806e-06 prot_C4QXK7 + pmet_r_1050 → D-fructose 6-phosphate + glyceraldehyde 3-phosphate  (cytoplasm)
   Genes: PAS_chr3_0834

222. phosphoglycerate mutase (reversible) (No2) (r_0893_REVNo2)
   8.6806e-08 prot_C4R5P4 + pmet_r_0893_REV → 3-phosphonato-D-glycerate(3-)  (cytoplasm)
   Genes: PAS_chr3_0826

223. phosphoglycerate mutase (No2) (r_0893No2)
   8.6806e-08 prot_C4R5P4 + pmet_r_0893 → 2-phospho-D-glyceric acid  (cytoplasm)
   Genes: PAS_chr3_0826

224. glycine hydroxymethyltransferase (reversible) (No2) (r_0502_REVNo2)
   4.3403e-07 prot_C4R8C2 + pmet_r_0502_REV → L-serine + THF  (cytoplasm)
   Genes: PAS_chr4_0587

225. glycine hydroxymethyltransferase (No2) (r_0502No2)
   pmet_r_0502 + 4.3403e-07 prot_C4R8C2 → 5,10-methylenetetrahydrofolate + H2O + L-glycine  (cytoplasm)
   Genes: PAS_chr4_0587

226. L-allo-threonine aldolase (r_0675), EC 4.1.2.48
   L-allothreonine → acetaldehyde + L-glycine  (cytoplasm)
   Genes: PAS_chr4_0112

227. O-acetylhomoserine (thiol)-lyase (r_0812), EC 2.5.1.47, 2.5.1.49
   methanethiol + O-acetyl-L-homoserine → acetate + H+ + L-methionine  (cytoplasm)
   Genes: PAS_chr4_0330

228. O-acetylhomoserine (thiol)-lyase (r_0813), EC 2.5.1.47, 2.5.1.49
   hydrogen sulfide + O-acetyl-L-homoserine → acetate + H+ + L-homocysteine  (cytoplasm)
   Genes: PAS_chr4_0330

229. 2-deoxy-D-arabino-heptulosonate 7-phosphate synthetase (arm) (arm_r_0020)
   D-erythrose 4-phosphate + H2O + phosphoenolpyruvate → pmet_r_0020  (mitochondrion)
   Genes: PAS_chr3_0936 or PAS_chr1-4_0218

230. 2-deoxy-D-arabino-heptulosonate 7-phosphate synthetase (No1) (r_0020No1)
   pmet_r_0020 [mitochondrion] + 2.2769e-06 prot_C4R611 [cytoplasm] → 7-phospho-2-dehydro-3-deoxy-D-arabino-heptonic acid [mitochondrion] + phosphate [mitochondrion]
   Genes: PAS_chr3_0936

231. 2-deoxy-D-arabino-heptulosonate 7-phosphate synthetase (No2) (r_0020No2)
   pmet_r_0020 [mitochondrion] + 2.2769e-06 prot_C4QXT0 [cytoplasm] → 7-phospho-2-dehydro-3-deoxy-D-arabino-heptonic acid [mitochondrion] + phosphate [mitochondrion]
   Genes: PAS_chr1-4_0218

232. homocitrate synthase (arm) (arm_r_0543)
   2-oxoglutarate + acetyl-CoA + H2O → pmet_r_0543  (nucleus)
   Genes: PAS_chr1-4_0423 or PAS_chr1-4_0421

233. homocitrate synthase (No1) (r_0543No1)
   pmet_r_0543 [nucleus] + 5.4116e-05 prot_C4QYF0 [cytoplasm] → coenzyme A [nucleus] + H+ [nucleus] + homocitrate [nucleus]
   Genes: PAS_chr1-4_0423

234. homocitrate synthase (No2) (r_0543No2)
   pmet_r_0543 [nucleus] + 5.4116e-05 prot_C4QYE7 [cytoplasm] → coenzyme A [nucleus] + H+ [nucleus] + homocitrate [nucleus]
   Genes: PAS_chr1-4_0421

235. isocitrate dehydrogenase (NADP+), peroxisomal (arm) (arm_r_0661)
   isocitrate + NADP(+) → pmet_r_0661  (peroxisome)
   Genes: PAS_chr1-1_0233 or PAS_chr2-1_0580

236. isocitrate dehydrogenase (NADP+), peroxisomal (No1) (r_0661No1)
   1.0893e-06 prot_C4QWH9 [cytoplasm] + pmet_r_0661 [peroxisome] → 2-oxoglutarate [peroxisome] + carbon dioxide [peroxisome] + NADPH [peroxisome]
   Genes: PAS_chr1-1_0233

237. aspartate transaminase (No1) (r_0218No1)
   2-oxoglutarate [peroxisome] + L-aspartate [peroxisome] + 5.2411e-07 prot_C4R862 [cytoplasm] → L-glutamate [peroxisome] + oxaloacetate [peroxisome]
   Genes: PAS_chr4_0974

238. tyrosine transaminase (No1) (r_1065No1)
   3-(4-hydroxyphenyl)pyruvate [peroxisome] + L-glutamate [peroxisome] + 4.1459e-07 prot_C4R862 [cytoplasm] → 2-oxoglutarate [peroxisome] + L-tyrosine [peroxisome]
   Genes: PAS_chr4_0974

239. L-erythro-4-hydroxyglutamate:2-oxoglutarate aminotransferase (No1) (r_0683No1)
   2-oxoglutarate [peroxisome] + erythro-4-hydroxy-L-glutamic acid [peroxisome] + 8.6266e-07 prot_C4R862 [cytoplasm] → 4-hydroxy-2-oxoglutarate [peroxisome] + L-glutamate [peroxisome]
   Genes: PAS_chr4_0974

240. aspartate transaminase (reversible) (No1) (r_0218_REVNo1)
   L-glutamate [peroxisome] + oxaloacetate [peroxisome] + 4.1459e-07 prot_C4R862 [cytoplasm] → 2-oxoglutarate [peroxisome] + L-aspartate [peroxisome]
   Genes: PAS_chr4_0974

241. citrate synthase, peroxisomal (r_0301), EC 2.3.3.16
   acetyl-CoA + H2O + oxaloacetate → citrate + coenzyme A + H+  (peroxisome)
   Genes: PAS_chr1-1_0475

242. isocitrate dehydrogenase (NADP+), peroxisomal (No2) (r_0661No2)
   1.0893e-06 prot_C4R142 [cytoplasm] + pmet_r_0661 [peroxisome] → 2-oxoglutarate [peroxisome] + carbon dioxide [peroxisome] + NADPH [peroxisome]
   Genes: PAS_chr2-1_0580

243. L-hydroxyproline reductase (NADP) (No1) (r_0687No1)
   1-pyrroline-3-hydroxy-5-carboxylic acid + 2 H+ + NADPH + 6.9444e-08 prot_C4R7S3 → L-proline + NADP(+)  (cytoplasm)
   Genes: PAS_chr4_0398

244. L-threonine deaminase (No1) (r_0693No1)
   L-threonine [mitochondrion] + 9.6787e-07 prot_C4QXV5 [cytoplasm] → 2-oxobutanoate [mitochondrion] + ammonium [mitochondrion]
   Genes: PAS_chr1-4_0243

245. pyrroline-5-carboxylate reductase (No1) (r_0957No1)
   1-pyrroline-5-carboxylate + 2 H+ + NADPH + 6.9444e-08 prot_C4R7S3 → L-proline + NADP(+)  (cytoplasm)
   Genes: PAS_chr4_0398

246. citrate to cis-aconitate(3-), cytoplasmic (arm) (arm_r_0303)
   citrate → pmet_r_0303  (cytoplasm)
   Genes: PAS_chr1-3_0104 or PAS_chr3_0659

247. citrate to cis-aconitate(3-), cytoplasmic (No1) (r_0303No1)
   5.2411e-06 prot_C4QV90 + pmet_r_0303 → cis-aconitate + H2O  (cytoplasm)
   Genes: PAS_chr1-3_0104

248. cis-aconitate(3-) to isocitrate (arm) (arm_r_2305)
   cis-aconitate + H2O → pmet_r_2305  (cytoplasm)
   Genes: PAS_chr1-3_0104 or PAS_chr3_0659

249. cis-aconitate(3-) to isocitrate (No1) (r_2305No1)
   5.3419e-06 prot_C4QV90 + pmet_r_2305 → isocitrate  (cytoplasm)
   Genes: PAS_chr1-3_0104

250. cis-aconitate(3-) to isocitrate (reversible) (arm) (arm_r_2305_REV)
   isocitrate → pmet_r_2305_REV  (cytoplasm)
   Genes: PAS_chr1-3_0104 or PAS_chr3_0659

251. cis-aconitate(3-) to isocitrate (reversible) (No1) (r_2305_REVNo1)
   2.5253e-05 prot_C4QV90 + pmet_r_2305_REV → cis-aconitate + H2O  (cytoplasm)
   Genes: PAS_chr1-3_0104

252. citrate to cis-aconitate(3-), cytoplasmic (reversible) (arm) (arm_r_0303_REV)
   cis-aconitate + H2O → pmet_r_0303_REV  (cytoplasm)
   Genes: PAS_chr1-3_0104 or PAS_chr3_0659

253. citrate to cis-aconitate(3-), cytoplasmic (reversible) (No1) (r_0303_REVNo1)
   5.3419e-06 prot_C4QV90 + pmet_r_0303_REV → citrate  (cytoplasm)
   Genes: PAS_chr1-3_0104

254. citrate to cis-aconitate(3-), cytoplasmic (reversible) (No2) (r_0303_REVNo2)
   5.3419e-05 prot_C4R570 + pmet_r_0303_REV → citrate  (cytoplasm)
   Genes: PAS_chr3_0659

255. cis-aconitate(3-) to isocitrate (reversible) (No2) (r_2305_REVNo2)
   0.00025253 prot_C4R570 + pmet_r_2305_REV → cis-aconitate + H2O  (cytoplasm)
   Genes: PAS_chr3_0659

256. cis-aconitate(3-) to isocitrate (No2) (r_2305No2)
   5.3419e-05 prot_C4R570 + pmet_r_2305 → isocitrate  (cytoplasm)
   Genes: PAS_chr3_0659

257. citrate to cis-aconitate(3-), cytoplasmic (No2) (r_0303No2)
   5.2411e-05 prot_C4R570 + pmet_r_0303 → cis-aconitate + H2O  (cytoplasm)
   Genes: PAS_chr3_0659

258. glycine hydroxymethyltransferase (arm) (arm_r_0503)
   L-serine + THF → pmet_r_0503  (mitochondrion)
   Genes: PAS_chr4_0415 or PAS_chr4_0587

259. glycine hydroxymethyltransferase (No1) (r_0503No1)
   4.3403e-07 prot_C4R7T9 [cytoplasm] + pmet_r_0503 [mitochondrion] → 5,10-methylenetetrahydrofolate [mitochondrion] + H2O [mitochondrion] + L-glycine [mitochondrion]
   Genes: PAS_chr4_0415

260. glycine hydroxymethyltransferase (reversible) (arm) (arm_r_0503_REV)
   5,10-methylenetetrahydrofolate + H2O + L-glycine → pmet_r_0503_REV  (mitochondrion)
   Genes: PAS_chr4_0415 or PAS_chr4_0587

261. glycine hydroxymethyltransferase (reversible) (No1) (r_0503_REVNo1)
   4.3403e-07 prot_C4R7T9 [cytoplasm] + pmet_r_0503_REV [mitochondrion] → L-serine [mitochondrion] + THF [mitochondrion]
   Genes: PAS_chr4_0415

262. glycine hydroxymethyltransferase (reversible) (No2) (r_0503_REVNo2)
   4.3403e-07 prot_C4R8C2 [cytoplasm] + pmet_r_0503_REV [mitochondrion] → L-serine [mitochondrion] + THF [mitochondrion]
   Genes: PAS_chr4_0587

263. glycine hydroxymethyltransferase (No2) (r_0503No2)
   4.3403e-07 prot_C4R8C2 [cytoplasm] + pmet_r_0503 [mitochondrion] → 5,10-methylenetetrahydrofolate [mitochondrion] + H2O [mitochondrion] + L-glycine [mitochondrion]
   Genes: PAS_chr4_0587